# Two-component system - Piscinibacterium candidicorallinum
KEGG pathway pcaz02020
Organism: Piscinibacterium candidicorallinum (Prokaryotes > Bacteria > Betaproteobacteria > Piscinibacterium)
Projected from a reference pathway through KEGG orthologs, so not all of it need apply to this organism.
Only part of this genome's gene assignments is listed here.
Class: Environmental Information Processing > Signal transduction

Interactions and regulation (reference wiring, genes placed by orthology)
Key: -> activation, -| inhibition, => induced expression, =| repressed expression, --- binding, -+- dissociation, ..> indirect effect, -/- lost interaction, ... state change.
Orthophosphate is linked to phoR (relation type not given)
phoR -> phoB (phosphorylation)
narL => narH; narI
Potassium cation is linked to ACMDW7_06400 [envZ]/ACMDW7_08710 [envZ] (relation type not given)
ACMDW7_06400 [envZ]/ACMDW7_08710 [envZ] -> ompR (phosphorylation)
creC -> creB (phosphorylation)
Nitrogen is linked to glnL (relation type not given)
glnL -> ntrC (phosphorylation)
ntrC => glnA

Genes
narH (ACMDW7_02920): nitrate reductase / nitrite oxidoreductase, beta subunit [K00371; EC 1.7.5.1, 1.7.99.-]
narI (ACMDW7_02910): nitrate reductase gamma subunit [K00374; EC 1.7.5.1, 1.7.99.-]
ccoN (ACMDW7_13125): cytochrome c oxidase cbb3-type subunit I [K00404; EC 7.1.1.9]
ccoO (ACMDW7_13120): cytochrome c oxidase cbb3-type subunit II [K00405]
ccoP (ACMDW7_13110): cytochrome c oxidase cbb3-type subunit III [K00406]
petA (ACMDW7_15640): ubiquinol-cytochrome c reductase iron-sulfur subunit [K00411; EC 7.1.1.8]
ACMDW7_11440: cytochrome ubiquinol oxidase subunit I [K00425; EC 7.1.1.7]
ACMDW7_08680: [protein-PII] uridylyltransferase [K00990; EC 2.7.7.59]
wecB (ACMDW7_03145): UDP-N-acetylglucosamine 2-epimerase (non-hydrolysing) [K01791; EC 5.1.3.14]
glnA (ACMDW7_06685): glutamine synthetase [K01915; EC 6.3.1.2]
pstS (ACMDW7_11375): phosphate transport system substrate-binding protein [K02040]
dnaA (ACMDW7_00005): chromosomal replication initiator protein [K02313]
flgM (ACMDW7_02510): negative regulator of flagellin synthesis FlgM [K02398]
flhC (ACMDW7_02425): flagellar transcriptional activator FlhC [K02402]
flhD (ACMDW7_02420): flagellar transcriptional activator FlhD [K02403]
ACMDW7_02365: flagellin [K02406]
motA (ACMDW7_02430): chemotaxis protein MotA [K02556]
ACMDW7_02240: chemotaxis protein CheW [K03407; EC 2.7.13.3]
msrP (ACMDW7_15965): methionine sulfoxide reductase catalytic subunit [K07147; EC 1.8.-.-]
phoR (ACMDW7_11345): two-component system, OmpR family, phosphate regulon sensor histidine kinase PhoR [K07636; EC 2.7.13.3]
ACMDW7_06400: ATP-binding protein [K07638; EC 2.7.13.3]
ACMDW7_08710: ATP-binding protein [K07638; EC 2.7.13.3]
creC (ACMDW7_16255): two-component system, OmpR family, sensor histidine kinase CreC [K07641; EC 2.7.13.3]
phoB (ACMDW7_11350): two-component system, OmpR family, phosphate regulon response regulator PhoB [K07657]
ompR (ACMDW7_08705): two-component system, OmpR family, phosphate regulon response regulator OmpR [K07659]
creB (ACMDW7_16250): two-component system, OmpR family, catabolic regulation response regulator CreB [K07663]
narL (ACMDW7_02945): two-component system, NarL family, nitrate/nitrite response regulator NarL [K07684]
glnL (ACMDW7_06695): two-component system, NtrC family, nitrogen regulation sensor histidine kinase GlnL [K07708; EC 2.7.13.3]
ntrC (ACMDW7_06700): two-component system, NtrC family, nitrogen regulation response regulator GlnG [K07712]
ACMDW7_04890: tripartite tricarboxylate transporter permease [K07793]
pufA (ACMDW7_13490): light-harvesting complex 1 alpha chain [K08926]
pufL (ACMDW7_13485): photosynthetic reaction center L subunit [K08928]
pufM (ACMDW7_13480): photosynthetic reaction center M subunit [K08929]
ACMDW7_05150: TRAP transporter substrate-binding protein [K11688]
ACMDW7_15960: sulfite oxidase heme-binding subunit YedZ [K17247]
